FAD biosynthesis in Photobacterium malacitanum

Class: Cofactor biosynthesis. Proteins placed by automatic annotation (unreviewed entries).

Sub-pathway: FAD from FMN
Step 1 of 1: FAD synthase (EC 2.7.7.2); riboflavin kinase (EC 2.7.1.26). Genes: ribF (PMAL9190_02964, A0A1Y6MNH2)
  FMN + ATP + H(+) = FAD + diphosphate [RHEA:17237]
  riboflavin + ATP = FMN + ADP + H(+) [RHEA:14357]
